phaeogem Pylaiella littoralis: glycogen degradation II
Organism: Pylaiella littoralis
5 reactions and 18 genes.

- D-glucopyranose + ATP => D-glucopyranose 6-phosphate + ADP + H+ in the cytosol. hexokinase, encoded by (P_littoralis_Contig4_109_3) or (P_littoralis_Contig30_113_1) or (P_littoralis_Contig254_8_2) or (P_littoralis_Contig130_65_1) or (P_littoralis_Contig57_54_1).
- α-D-glucopyranose 1-phosphate <=> D-glucopyranose 6-phosphate in the cytosol. alpha-D-Glucose 1-phosphate 1,6-phosphomutase, encoded by (P_littoralis_Contig161_61_1) or (P_littoralis_Contig10_144_2) or (P_littoralis_Contig31_4_1) or (P_littoralis_Contig605_1_3) or (P_littoralis_Contig449_27_1) or (P_littoralis_Contig15_25_1) or (P_littoralis_Contig186_115_1) or (P_littoralis_Contig688_17_1) or (P_littoralis_Contig994_13_1 and P_littoralis_Contig154_103_1 and P_littoralis_Contig15_25_1) or (P_littoralis_Contig994_13_1).
- a glycogen + phosphate => an α-limit dextrin + α-D-glucopyranose 1-phosphate in the cytosol. glycogen phosphorylase, encoded by (P_littoralis_Contig363_9_4) or (P_littoralis_Contig2_437_3).
- an α-limit dextrin => a debranched α-limit dextrin in the cytosol. RXN-19947, encoded by P_littoralis_Contig14_133_42.
- a debranched α-limit dextrin + phosphate => α-D-glucopyranose 1-phosphate in the cytosol. maltodextrin phosphorylase, encoded by (P_littoralis_Contig363_9_4) or (P_littoralis_Contig2_437_3).